Asparagine biosynthesis in Halopseudomonas nanhaiensis SCS 2-3

Genome GCF_020025155.1 (Gammaproteobacteria); 1 of 2 orthologous groups present.

- AsnB, Asparagine synthetase B (glutamine-hydrolyzing) (COG0367; EC 6.3.5.4): KEM63_RS00730 (WP_223654038.1, 590 aa)
  L-aspartate + L-glutamine + ATP + H2O = L-asparagine + L-glutamate + AMP + diphosphate + H(+)
Not found in this genome: AsnA (COG2502)
